# Glycolysis / Gluconeogenesis - Anaplasma platys
KEGG pathway aplt00010
Organism: Anaplasma platys (Prokaryotes > Bacteria > Alphaproteobacteria > Anaplasma)
Derived from the reference map by orthology, which does not show that the pathway is active here.
Class: Metabolism > Carbohydrate metabolism

Glycolysis is the process of converting glucose into pyruvate and generating small amounts of ATP (energy) and NADH (reducing power). It is a central pathway that produces important precursor metabolites: six-carbon compounds of glucose-6P and fructose-6P and three-carbon compounds of glycerone-P, glyceraldehyde-3P, glycerate-3P, phosphoenolpyruvate, and pyruvate. Acetyl-CoA, another important precursor metabolite, is produced by oxidative decarboxylation of pyruvate. When the enzyme genes of this pathway are examined in completely sequenced genomes, the reaction steps of three-carbon compounds from glycerone-P to pyruvate form a conserved core module, which is found in almost all organisms and which sometimes contains operon structures in bacterial genomes. Gluconeogenesis is a synthesis pathway of glucose from noncarbohydrate precursors. It is essentially a reversal of glycolysis with minor variations of alternative paths.

## Pyruvate oxidation, pyruvate => acetyl-CoA (module M00307, complete in this genome)
Step 1: Pyruvate + Thiamin diphosphate => 2-(alpha-Hydroxyethyl)thiamine diphosphate. Pyruvate + Thiamin diphosphate <=> 2-(alpha-Hydroxyethyl)thiamine diphosphate + CO2 (R00014, EC 1.2.4.1). Catalysed by pyruvate dehydrogenase E1 component subunit alpha: acoA (ANPL_00545); pyruvate dehydrogenase E1 component subunit beta: bfmBAB (ANPL_04475).
Step 2: 2-(alpha-Hydroxyethyl)thiamine diphosphate + Enzyme N6-(lipoyl)lysine <=> [Dihydrolipoyllysine-residue acetyltransferase] S-acetyldihydrolipoyllysine + Thiamin diphosphate (R03270, EC 1.2.4.1). Catalysed by pyruvate dehydrogenase E1 component subunit alpha: acoA; pyruvate dehydrogenase E1 component subunit beta: bfmBAB.
Step 3: [Dihydrolipoyllysine-residue acetyltransferase] S-acetyldihydrolipoyllysine <=> Acetyl-CoA + Enzyme N6-(dihydrolipoyl)lysine. Acetyl-CoA + Enzyme N6-(dihydrolipoyl)lysine <=> CoA + [Dihydrolipoyllysine-residue acetyltransferase] S-acetyldihydrolipoyllysine (R02569, EC 2.3.1.12). Catalysed by pyruvate dehydrogenase E2 component (dihydrolipoyllysine-residue acetyltransferase): pdhC (ANPL_04320).
* Alternative to steps 1-3: Pyruvate => Acetyl-CoA. Pyruvate + CoA + NAD+ <=> Acetyl-CoA + CO2 + NADH + H+ (R00209, EC 1.2.1.104). Catalysed by pyruvate dehydrogenase E1 component subunit alpha: acoA; pyruvate dehydrogenase E1 component subunit beta: bfmBAB; dihydrolipoyl dehydrogenase: lpd3 (ANPL_01655), lpdG (ANPL_03855); pyruvate dehydrogenase E2 component (dihydrolipoyllysine-residue acetyltransferase): pdhC.
Step 4: Enzyme N6-(dihydrolipoyl)lysine <=> Enzyme N6-(lipoyl)lysine. Enzyme N6-(dihydrolipoyl)lysine + NAD+ <=> Enzyme N6-(lipoyl)lysine + NADH + H+ (R07618, EC 1.8.1.4). Catalysed by dihydrolipoyl dehydrogenase: lpd3, lpdG.

## Gluconeogenesis, oxaloacetate => fructose-6P (module M00003, partly present)
Step 1: Oxaloacetate => Phosphoenolpyruvate. Reaction R00431 or R00726 or R00341. No gene is listed for this step.
Step 2: Phosphoenolpyruvate <=> 2-Phospho-D-glycerate. 2-Phospho-D-glycerate <=> Phosphoenolpyruvate + H2O (R00658, EC 4.2.1.11). Catalysed by enolase 1/2/3: eno (ANPL_02645).
Step 3: 2-Phospho-D-glycerate <=> 3-Phospho-D-glycerate (R01518, EC 5.4.2.12). Catalysed by 2,3-bisphosphoglycerate-independent phosphoglycerate mutase: gpmI (ANPL_01640).
Step 4: 3-Phospho-D-glycerate <=> 3-Phospho-D-glyceroyl phosphate. ATP + 3-Phospho-D-glycerate <=> ADP + 3-Phospho-D-glyceroyl phosphate (R01512, EC 2.7.2.3). Catalysed by phosphoglycerate kinase: pgk_tpi (ANPL_00240).
Step 5: 3-Phospho-D-glyceroyl phosphate <=> D-Glyceraldehyde 3-phosphate. D-Glyceraldehyde 3-phosphate + Orthophosphate + NAD+ <=> 3-Phospho-D-glyceroyl phosphate + NADH + H+ (R01061, EC 1.2.1.12). Catalysed by glyceraldehyde 3-phosphate dehydrogenase (phosphorylating): gapB (ANPL_00080).
Step 6: D-Glyceraldehyde 3-phosphate <=> Glycerone phosphate (R01015, EC 5.3.1.1). Catalysed by triosephosphate isomerase (TIM): tpiA (ANPL_02265).
Step 7: Glycerone phosphate + D-Glyceraldehyde 3-phosphate <=> D-Fructose 1,6-bisphosphate. D-Fructose 1,6-bisphosphate <=> Glycerone phosphate + D-Glyceraldehyde 3-phosphate (R01068, EC 4.1.2.13). Catalysed by fructose-bisphosphate aldolase, class I: ANPL_04325.
Step 8: D-Fructose 1,6-bisphosphate => D-Fructose 6-phosphate. D-Fructose 1,6-bisphosphate + H2O <=> D-Fructose 6-phosphate + Orthophosphate (R00762, EC 3.1.3.11). Catalysed by fructose-1,6-bisphosphatase II: glpX (ANPL_00995).

## Further reactions
* Pyruvate <=> Phosphoenolpyruvate. ATP + Pyruvate + Orthophosphate <=> AMP + Phosphoenolpyruvate + Diphosphate (R00206, EC 2.7.9.1). Catalysed by pyruvate, orthophosphate dikinase: ANPL_00880.

## Modules complete in this genome
* Pyruvate oxidation, pyruvate => acetyl-CoA (M00307)
